Organism: Natronorubrum sulfidifaciens JCM 14089. Proteins placed by automatic annotation (unreviewed entries).

Sub-pathway: L-leucine from 3-methyl-2-oxobutanoate
Step 2 of 4: 3-isopropylmalate dehydratase (EC 4.2.1.33). Genes: C495_03902 (L9WDD8), C495_03907 (L9WGB1)
  (2R,3S)-3-isopropylmalate = (2S)-2-isopropylmalate [RHEA:32287]
Step 4 of 4: branched-chain-amino-acid transaminase (EC 2.6.1.42). Genes: ilvE (C495_02990, L9WG26)
  L-leucine + 2-oxoglutarate = 4-methyl-2-oxopentanoate + L-glutamate [RHEA:18321]
  L-isoleucine + 2-oxoglutarate = (S)-3-methyl-2-oxopentanoate + L-glutamate [RHEA:24801]
  L-valine + 2-oxoglutarate = 3-methyl-2-oxobutanoate + L-glutamate [RHEA:24813]

Pathway: L-leucine biosynthesis (amino-acid biosynthesis) in Natronorubrum sulfidifaciens JCM 14089.
